# Lysine biosynthesis - Clavibacter seminis
KEGG pathway csei00300
Organism: Clavibacter seminis (Prokaryotes > Bacteria > Actinomycetota > Clavibacter)
Genes are placed on KEGG's reference pathway by orthology. The organism may not use every step.
Only part of this genome's gene assignments is listed here.
Class: Metabolism > Amino acid metabolism

[Reactions]
  (2S,4S)-4-Hydroxy-2,3,4,5-tetrahydrodipicolinate => 2,3,4,5-Tetrahydrodipicolinate. 2,3,4,5-Tetrahydrodipicolinate + NAD+ + H2O <=> (2S,4S)-4-Hydroxy-2,3,4,5-tetrahydrodipicolinate + NADH + H+ (R04198, EC 1.17.1.8). Catalysed by 4-hydroxy-tetrahydrodipicolinate reductase: dapB (KYT88_10595).
  (2S,4S)-4-Hydroxy-2,3,4,5-tetrahydrodipicolinate => 2,3,4,5-Tetrahydrodipicolinate. 2,3,4,5-Tetrahydrodipicolinate + NADP+ + H2O <=> (2S,4S)-4-Hydroxy-2,3,4,5-tetrahydrodipicolinate + NADPH + H+ (R04199, EC 1.17.1.8). Catalysed by 4-hydroxy-tetrahydrodipicolinate reductase: dapB.
  LL-2,6-Diaminoheptanedioate <=> meso-2,6-Diaminoheptanedioate (R02735, EC 5.1.1.7). Catalysed by diaminopimelate epimerase: dapF (KYT88_10500).
  2,3,4,5-Tetrahydrodipicolinate => N-Succinyl-2-L-amino-6-oxoheptanedioate. Succinyl-CoA + 2,3,4,5-Tetrahydrodipicolinate + H2O <=> CoA + N-Succinyl-2-L-amino-6-oxoheptanedioate (R04365, EC 2.3.1.117). Catalysed by 2,3,4,5-tetrahydropyridine-2,6-dicarboxylate N-succinyltransferase: dapD (KYT88_06120).
  meso-2,6-Diaminoheptanedioate => UDP-N-acetylmuramoyl-L-alanyl-gamma-D-glutamyl-meso-2,6-diaminopimelate. ATP + UDP-N-acetylmuramoyl-L-alanyl-D-glutamate + meso-2,6-Diaminoheptanedioate <=> ADP + Orthophosphate + UDP-N-acetylmuramoyl-L-alanyl-gamma-D-glutamyl-meso-2,6-diaminopimelate (R02788, EC 6.3.2.13). Catalysed by UDP-N-acetylmuramoyl-L-alanyl-D-glutamate--2,6-diaminopimelate ligase: KYT88_09705.

[Modules complete in this genome]
  Lysine biosynthesis, succinyl-DAP pathway, aspartate => lysine (M00016)
